Organism: Oryza glaberrima
Source: OglaberrimaCyc enzyme list, placed on PMN pathways by enzyme name (computationally predicted pathway/genome database)

Steps:
1. D-glucopyranose 6-phosphate => 1D-myo-inositol 3-monophosphate (EC 5.5.1.4)
   enzyme: inositol-3-phosphate synthase, encoded by ORGLA10G0064100, ORGLA03G0065300
2. myo-inositol + ATP => H+ + 1D-myo-inositol 3-monophosphate + ADP (EC 2.7.1.64)
   enzyme: myo-inositol 3-kinase, encoded by ORGLA03G0303600
3. 1D-myo-inositol 3-monophosphate + ATP => H+ + D-myo-inositol (3,4)-bisphosphate + ADP
   no enzyme is linked to this step in the database
   follows step 1
4. D-myo-inositol (3,4)-bisphosphate + ATP => H+ + D-myo-inositol (3,4,6)-trisphosphate + ADP
   no enzyme is linked to this step in the database
5. D-myo-inositol (3,4,6)-trisphosphate + ATP => H+ + D-myo-inositol (3,4,5,6)-tetrakisphosphate + ADP
   no enzyme is linked to this step in the database
6. D-myo-inositol (3,4,5,6)-tetrakisphosphate + ATP => H+ + D-myo-inositol 1,3,4,5,6-pentakisphosphate + ADP (EC 2.7.1.134)
   enzyme: inositol-tetrakisphosphate 1-kinase, encoded by ORGLA10G0147000, ORGLA10G0001700, ORGLA03G0295400, ORGLA09G0131100, ORGLA03G0089500, ORGLA02G0140500
7. ATP + D-myo-inositol 1,3,4,5,6-pentakisphosphate => ADP + phytate + H+ (EC 2.7.1.158)
   enzyme: inositol-1,3,4,5,6-pentakisphosphate 2-kinase, encoded by ORGLA04G0246000

Genes (10): ORGLA10G0064100, ORGLA03G0065300, ORGLA03G0303600, ORGLA10G0147000, ORGLA10G0001700, ORGLA03G0295400, ORGLA09G0131100, ORGLA03G0089500, ORGLA02G0140500, ORGLA04G0246000

This is the pathway 1D-myo-inositol hexakisphosphate biosynthesis III (Spirodela polyrrhiza)

Identifier: PWY-4661
Synonyms: lipid-independent phytic acid biosynthesis; lipid-independent InsP6 biosynthesis; lipid-independent phytate biosynthesis; hexakisphosphate biosynthesis (lipid-independent); phytate biosynthesis
Pathway class: Phytate Biosynthesis
Linked pathways: myo-inositol -> myo-inositol biosynthesis
Evidence in the reference record: computational

Summary (from the reference record of this pathway):
General Information: Phytate (phytic acid) is the most abundant myo-inositol phosphate (hexakisphosphate) in plant cells. Phytate serves as a storage form of myo-inositol, phosphate and mineral nutrients for utilization during seed germination and seedling growth. It is deposited within single-membrane storage organelles referred to as protein bodies and is usually present as mixed complexes with minerals (K+, Mg2+, Ca2+, Fe2+, Zn2+) known as phytin [PMID 11590064, 8744268]. Up to 80% of the total seed phosphorus is stored in phytin [PMID 15700415]. Although phytate is found in large quantities in seeds, it is also present in other plant tissues and organs such as pollen, roots, tuber and turions (for review see [PMID 14568069]). The potential of phytate to form very stable complexes with mineral and proteins confers upon this molecule its notorious antinutritional properties. Humans and monogastric animals lack the hydrolytic phytases in their digestive tract. Therefore, the high concentrations of phytate in food grains and its ability to chelate mineral cations compromise mineral absorption. Undigested phytate in animal waste also contributes to eutrophication and environmental phosphorus pollution [PMID 11590064, 11906835]. Currently, little is known of the biosynthesis of phytate. There appears to be several routes of synthesis: a lipid-dependent route which uses Ins(1,4,5)P3 produced from phosphatidylinositol 4,5-biphosphate hydrolysis by phospholipase C, and a lipid-independent route relying on the phosphorylation of myo-inositol or Ins(3)P. This Pathway in Plants: To date the biosynthesis of phytate following this pathway has only been fully reported in the aquatic monocotyledonous plant Spirodela polyrhiza [PMID 8660287] and differs from that reported in the slime mould Dictyostelium discoideum (which goes via Ins(3,4,5)P3 instead of Ins(3,4,6)P3 in this pathway). The sequence of conversions from Ins(3)P1 to phytate has been evidenced by feeding radiolabeled inositol phosphates to Spirodela polyrhiza. No enzymes are available for this organism. Several enzymes have been characterized in maize where this pathway is likely to occur [PMID 15237968, 12586875, 15918884]. Ins(3)P1 can be obtained from two different routes: the conversion of glucose-6-phosphate or myo-inositol. The first reaction is performed by an Ins(3)P1 synthase (MIPS) [PMID 15237968]. The second reaction is catalyzed by a myo-inositol kinase [PMID 15918884]. The enzymes allowing the conversion of Ins(3)P1 to phytate in this pathway have not been characterized in great detail as yet. However a myo-inositol polyphosphate kinase has been detected in maize which phosphorylates Ins(3,4,5,6)P4. Unfortunately, the exact nature of the kinase activity of this enzyme is not yet know as the reaction product have not been characterized [PMID 12586875].
